Membrane Lipid Metabolism in Acinetobacter celticus ANC 4603
Subsystem of EMBL GEMs Acinetobacter celticus ANC 4603, a genome-scale metabolic model of Acinetobacter celticus ANC 4603. It holds 45 reactions and 31 genes.
The model file names no subsystems; reactions are grouped by the subsystem or pathway that their identifiers have in BiGG, VMH, KEGG or MetaCyc, so a group may be only a fragment of its pathway.

reaction | equation | compartment | EC | gene rule | PMID
ACOAD1f: Acyl-CoA dehydrogenase (butanoyl-CoA) | Butanoyl-CoA + FAD ⇌ Crotonoyl-CoA + FADH2 | cytosol | 1.3.99.3 | WP_068885544.1 or WP_068886096.1 or WP_068886926.1 or WP_068887225.1 or WP_068889597.1 or WP_068889830.1 | -
ECOAH1: 3-hydroxyacyl-CoA dehydratase (3-hydroxybutanoyl-CoA) | (S)-3-Hydroxybutanoyl-CoA ⇌ Crotonoyl-CoA + H2O | cytosol | 4.2.1.55 | WP_068885645.1 or WP_068887306.1 or WP_068888880.1 | -
ACOAD2f: Acyl-CoA dehydrogenase (hexanoyl-CoA) | FAD + Hexanoyl-CoA (n-C6:0CoA) ⇌ FADH2 + Trans-Hex-2-enoyl-CoA | cytosol | 1.3.99.3 | WP_068885544.1 or WP_068886096.1 or WP_068886926.1 or WP_068887225.1 or WP_068889597.1 or WP_068889830.1 | -
ECOAH2: 3-hydroxyacyl-CoA dehydratase (3-hydroxyhexanoyl-CoA) | (S)-3-Hydroxyhexanoyl-CoA ⇌ H2O + Trans-Hex-2-enoyl-CoA | cytosol | 4.2.1.74 | WP_068885645.1 or WP_068887306.1 or WP_068888880.1 | -
ACOAD3f: Acyl-CoA dehydrogenase (octanoyl-CoA) | FAD + Octanoyl-CoA (n-C8:0CoA) ⇌ FADH2 + Trans-Oct-2-enoyl-CoA | cytosol | 1.3.99.3 | WP_068885544.1 or WP_068886096.1 or WP_068887225.1 or WP_068889597.1 or WP_068889830.1 | -
ECOAH3: 3-hydroxyacyl-CoA dehydratase (3-hydroxyoctanoyl-CoA) | (S)-3-Hydroxyoctanoyl-CoA ⇌ H2O + Trans-Oct-2-enoyl-CoA | cytosol | 4.2.1.74 | WP_068885645.1 or WP_068887306.1 or WP_068888880.1 | -
ACOAD5f: Acyl-CoA dehydrogenase (dodecanoyl-CoA) | Dodecanoyl-CoA (n-C12:0CoA) + FAD → Trans-Dodec-2-enoyl-CoA + FADH2 | cytosol | 1.3.99.3 | WP_068885544.1 or WP_068886096.1 or WP_068887225.1 or WP_068889597.1 or WP_068889830.1 | -
ECOAH5: 3-hydroxyacyl-CoA dehydratase (3-hydroxydodecanoyl-CoA) | (S)-3-Hydroxydodecanoyl-CoA ⇌ Trans-Dodec-2-enoyl-CoA + H2O | cytosol | 4.2.1.74 | WP_068885645.1 or WP_068887306.1 or WP_068888880.1 | -
ACOAD6f: Acyl-CoA dehydrogenase (tetradecanoyl-CoA) | FAD + Tetradecanoyl-CoA (n-C14:0CoA) ⇌ FADH2 + Trans-Tetradec-2-enoyl-CoA | cytosol | 1.3.99.3 | WP_068885544.1 or WP_068886096.1 or WP_068887225.1 or WP_068889597.1 or WP_068889830.1 | -
CTECOAI6: 3-cis-2-trans-enoyl-CoA isomerase | Tetradecenoyl-CoA (n-C14:1CoA) ⇌ Trans-Tetradec-2-enoyl-CoA | cytosol | 5.3.3.8 | WP_068886638.1 or WP_068887306.1 or WP_068888880.1 | -
ECOAH6: 3-hydroxyacyl-CoA dehydratase (3-hydroxytetradecanoyl-CoA) | (S)-3-Hydroxytetradecanoyl-CoA ⇌ H2O + Trans-Tetradec-2-enoyl-CoA | cytosol | 4.2.1.74 | WP_068885645.1 or WP_068887306.1 or WP_068888880.1 | -
ACOAD8f: Acyl-CoA dehydrogenase (octadecanoyl-CoA) | FAD + Stearoyl-CoA (n-C18:0CoA) ⇌ FADH2 + Trans-Octadec-2-enoyl-CoA | cytosol | - | WP_068885544.1 or WP_068886096.1 or WP_068887225.1 or WP_068889597.1 or WP_068889830.1 | -
CTECOAI8: 3-cis-2-trans-enoyl-CoA isomerase | Octadecenoyl-CoA (n-C18:1CoA) ⇌ Trans-Octadec-2-enoyl-CoA | cytosol | 5.3.3.8 | WP_068886638.1 or WP_068887306.1 or WP_068888880.1 | -
ECOAH8: 3-hydroxyacyl-CoA dehydratase (3-hydroxyoctadecanoyl-CoA) | (S)-3-Hydroxyoctadecanoyl-CoA ⇌ H2O + Trans-Octadec-2-enoyl-CoA | cytosol | 4.2.1.134 | WP_068887306.1 or WP_068888880.1 | -
CTECOAI7: 3-cis-2-trans-enoyl-CoA isomerase | Hexadecenoyl-CoA (n-C16:1CoA) ⇌ Trans-Hexadec-2-enoyl-CoA | cytosol | 5.3.3.8 | WP_068886638.1 or WP_068887306.1 or WP_068888880.1 | -
ACOAD7f: Acyl-CoA dehydrogenase (hexadecanoyl-CoA) | FAD + Palmitoyl-CoA (n-C16:0CoA) ⇌ FADH2 + Trans-Hexadec-2-enoyl-CoA | cytosol | 1.3.99.3 | WP_068885544.1 or WP_068886096.1 or WP_068887225.1 or WP_068889597.1 or WP_068889830.1 | -
ECOAH7: 3-hydroxyacyl-CoA dehydratase (3-hydroxyhexadecanoyl-CoA) | (S)-3-Hydroxyhexadecanoyl-CoA ⇌ H2O + Trans-Hexadec-2-enoyl-CoA | cytosol | 4.2.1.74 | WP_068885645.1 or WP_068887306.1 or WP_068888880.1 | -
ECOAH4: 3-hydroxyacyl-CoA dehydratase (3-hydroxydecanoyl-CoA) | (S)-3-Hydroxydecanoyl-CoA ⇌ Trans-Dec-2-enoyl-CoA + H2O | cytosol | 4.2.1.74 | WP_068885645.1 or WP_068887306.1 or WP_068888880.1 | -
ACOAD4f: Acyl-CoA dehydrogenase (decanoyl-CoA) | Decanoyl-CoA (n-C10:0CoA) + FAD ⇌ Trans-Dec-2-enoyl-CoA + FADH2 | cytosol | 1.3.99.3 | WP_068885544.1 or WP_068886096.1 or WP_068887225.1 or WP_068889597.1 or WP_068889830.1 | -
HACD1i: 3-hydroxyacyl-CoA dehydrogenase (acetoacetyl-CoA) | (S)-3-Hydroxybutanoyl-CoA + NAD+ → Acetoacetyl-CoA + H+ + NADH | cytosol | 1.1.1.35 | WP_068885645.1 or WP_068886638.1 or WP_068886928.1 | -
ACACT1r: Acetyl-CoA C-acetyltransferase | 2 Acetyl-CoA ⇌ Acetoacetyl-CoA + CoA | cytosol | 2.3.1.9 | WP_068885646.1 or WP_068886038.1 or WP_068886046.1 or WP_068887072.1 or WP_068888384.1 | -
KAT1: 3-ketoacyl-CoA thiolase | Acetoacetyl-CoA + CoA → 2 Acetyl-CoA | cytosol | 2.3.1.9 | WP_068885646.1 or WP_068886038.1 or WP_068888384.1 | -
ACACT2r: Acetyl-CoA C-acyltransferase (butanoyl-CoA) (r) | Acetyl-CoA + Butanoyl-CoA ⇌ 3-Oxohexanoyl-CoA + CoA | cytosol | 2.3.1.9 | WP_068885646.1 or WP_068886038.1 or WP_068886046.1 or WP_068888384.1 | -
ACACT3r: Acetyl-CoA C-acyltransferase (hexanoyl-CoA) (r) | Acetyl-CoA + Hexanoyl-CoA (n-C6:0CoA) ⇌ 3-Oxooctanoyl-CoA + CoA | cytosol | 2.3.1.9 | WP_068885646.1 or WP_068886038.1 or WP_068886046.1 or WP_068888384.1 | -
ACACT4r: Acetyl-CoA C-acyltransferase (octanoyl-CoA) (r) | Acetyl-CoA + Octanoyl-CoA (n-C8:0CoA) ⇌ 3-Oxodecanoyl-CoA + CoA | cytosol | 2.3.1.9 | WP_068885646.1 or WP_068886038.1 or WP_068886046.1 or WP_068888384.1 | -
ACACT6r: Acetyl-CoA C-acyltransferase (dodecanoyl-CoA) (r) | Acetyl-CoA + Dodecanoyl-CoA (n-C12:0CoA) ⇌ 3-Oxotetradecanoyl-CoA + CoA | cytosol | 2.3.1.9 | WP_068885646.1 or WP_068886038.1 or WP_068886046.1 or WP_068888384.1 | -
ACACT7r: Acetyl-CoA C-acyltransferase (tetradecanoyl-CoA) (r) | Acetyl-CoA + Tetradecanoyl-CoA (n-C14:0CoA) ⇌ 3-Oxohexadecanoyl-CoA + CoA | cytosol | 2.3.1.9 | WP_068885646.1 or WP_068886038.1 or WP_068886046.1 or WP_068888384.1 | -
ACACT8r: Acetyl-CoA acyltransferase (hexadecanoyl-CoA), (r) | 3-Oxooctadecanoyl-CoA + CoA ⇌ Acetyl-CoA + Palmitoyl-CoA (n-C16:0CoA) | cytosol | - | WP_068885646.1 or WP_068886038.1 or WP_068886046.1 or WP_068888384.1 | -
ACCOAC: Acetyl-CoA carboxylase | Acetyl-CoA + ATP + Bicarbonate → ADP + H+ + Malonyl-CoA + Phosphate | cytosol | 6.4.1.2 | WP_068885389.1 and WP_068885983.1 and WP_068888005.1 and WP_068888006.1 | -
MCOATA: Malonyl-CoA-ACP transacylase | Acyl carrier protein + Malonyl-CoA ⇌ CoA + Malonyl-[acyl-carrier protein] | cytosol | 2.3.1.86 | WP_068887785.1 or WP_068889639.1 or (WP_068889639.1 and WP_068889754.1) | -
KAS14: Beta-ketoacyl-ACP synthase | Acetyl-ACP + H+ + Malonyl-[acyl-carrier protein] → Acyl carrier protein + Acetoacetyl-ACP + CO2 | cytosol | 2.3.1.86 | WP_068888518.1 or WP_068888835.1 or WP_068888841.1 or WP_068889619.1 | -
ACOATA: Acetyl-CoA ACP transacylase | Acyl carrier protein + Acetyl-CoA ⇌ Acetyl-ACP + CoA | cytosol | 2.3.1.86 | WP_068888518.1 or WP_068888835.1 or WP_068888841.1 or WP_068889619.1 | -
KAS15: Beta-ketoacyl-ACP synthase (2) | Acetyl-CoA + H+ + Malonyl-[acyl-carrier protein] → Acetoacetyl-ACP + CO2 + CoA | cytosol | 2.3.1.180 | WP_068888518.1 or WP_068888835.1 or WP_068888841.1 | -
KAS16: 3-hydroxy-myristoyl-ACP synthesis | Dodecanoyl-ACP (n-C12:0ACP) + 2 H+ + Malonyl-[acyl-carrier protein] + NADPH → (R)-3-Hydroxytetradecanoyl-[acyl-carrier protein] + Acyl carrier protein + CO2 + NADP+ | cytosol | - | (WP_068888835.1 and WP_068889637.1) or (WP_068889619.1 and WP_068889637.1) | -
MACPD: Malonyl-ACP decarboxylase | H+ + Malonyl-[acyl-carrier protein] → Acetyl-ACP + CO2 | cytosol | 4.1.1.87 | WP_068888518.1 or WP_068888835.1 or WP_068888841.1 or WP_068889619.1 or (WP_068887789.1 and WP_068887791.1) | -
HACD2i: 3-hydroxyacyl-CoA dehydrogenase (3-oxohexanoyl-CoA) | (S)-3-Hydroxyhexanoyl-CoA + NAD+ → 3-Oxohexanoyl-CoA + H+ + NADH | cytosol | 1.1.1.35 | WP_068885645.1 or WP_068886638.1 or WP_068886928.1 | -
HACD3i: 3-hydroxyacyl-CoA dehydrogenase (3-oxooctanoyl-CoA) | (S)-3-Hydroxyoctanoyl-CoA + NAD+ → 3-Oxooctanoyl-CoA + H+ + NADH | cytosol | 1.1.1.35 | WP_068885645.1 or WP_068886638.1 or WP_068886928.1 | -
HACD4i: 3-hydroxyacyl-CoA dehydrogenase (3-oxodecanoyl-CoA) | (S)-3-Hydroxydecanoyl-CoA + NAD+ → 3-Oxodecanoyl-CoA + H+ + NADH | cytosol | 1.1.1.35 | WP_068885645.1 or WP_068886638.1 or WP_068886928.1 | -
HACD5i: 3-hydroxyacyl-CoA dehydrogenase (3-oxododecanoyl-CoA) | (S)-3-Hydroxydodecanoyl-CoA + NAD+ → 3-Oxododecanoyl-CoA + H+ + NADH | cytosol | 1.1.1.35 | WP_068885645.1 or WP_068886638.1 or WP_068886928.1 | -
ACACT5r: Acetyl-CoA C-acyltransferase (decanoyl-CoA) (r) | 3-Oxododecanoyl-CoA + CoA → Acetyl-CoA + Decanoyl-CoA (n-C10:0CoA) | cytosol | 2.3.1.9 | WP_068885646.1 or WP_068886038.1 or WP_068886046.1 or WP_068888384.1 | -
HACD6i: 3-hydroxyacyl-CoA dehydrogenase (3-oxotetradecanoyl-CoA) | (S)-3-Hydroxytetradecanoyl-CoA + NAD+ → 3-Oxotetradecanoyl-CoA + H+ + NADH | cytosol | 1.1.1.35 | WP_068885645.1 or WP_068886638.1 or WP_068886928.1 | -
HACD7i: 3-hydroxyacyl-CoA dehydrogenase (3-oxohexadecanoyl-CoA) | (S)-3-Hydroxyhexadecanoyl-CoA + NAD+ → 3-Oxohexadecanoyl-CoA + H+ + NADH | cytosol | 1.1.1.35 | WP_068885645.1 or WP_068886638.1 or WP_068886928.1 | -
HACD8i: 3-hydroxyacyl-CoA dehydrogenase (3-oxooctadecanoyl-CoA) | (S)-3-Hydroxyoctadecanoyl-CoA + NAD+ → 3-Oxooctadecanoyl-CoA + H+ + NADH | cytosol | 1.1.1.35 | WP_068886638.1 | -
CDAPPA_EC: CDP-Diacylglycerol pyrophostatase (Ecoli) | H2O + 0.02 CDPdiacylglycerol (E coli) → CMP + 2 H+ + 0.02 Phosphatidate (E.coli) | cytosol | - | - | -
DASYN_EC: CDP-Diacylglycerol synthetase (Ecoli) | CTP + H+ + 0.02 Phosphatidate (E.coli) ⇌ Diphosphate + 0.02 CDPdiacylglycerol (E coli) | cytosol | - | WP_068888104.1 | -